Tetrahydrofolate biosynthesis in Domibacillus aminovorans

Class: Cofactor biosynthesis. Proteins placed by automatic annotation (unreviewed entries).

Sub-pathway: 2-amino-4-hydroxy-6-hydroxymethyl-7,8-dihydropteridine diphosphate from 7,8-dihydroneopterin triphosphate
Step 3 of 4: dihydroneopterin aldolase (EC 4.1.2.25). Genes: AWH49_11460 (A0A177L8W1)
  7,8-dihydroneopterin = 6-hydroxymethyl-7,8-dihydropterin + glycolaldehyde [RHEA:10540]
Step 4 of 4: 2-amino-4-hydroxy-6-hydroxymethyldihydropteridine diphosphokinase (EC 2.7.6.3). Genes: AWH49_11465 (A0A177L9Q4)
  6-hydroxymethyl-7,8-dihydropterin + ATP = (7,8-dihydropterin-6-yl)methyl diphosphate + AMP + H(+) [RHEA:11412]

Sub-pathway: 7,8-dihydrofolate from 2-amino-4-hydroxy-6-hydroxymethyl-7,8-dihydropteridine diphosphate and 4-aminobenzoate
Step 1 of 2: dihydropteroate synthase (EC 2.5.1.15). Genes: AWH49_11455 (A0A177L8K6)
  (7,8-dihydropterin-6-yl)methyl diphosphate + 4-aminobenzoate = 7,8-dihydropteroate + diphosphate [RHEA:19949]

Sub-pathway: 5,6,7,8-tetrahydrofolate from 7,8-dihydrofolate
Step 1 of 1: dihydrofolate reductase (EC 1.5.1.3). Genes: AWH49_14560 (A0A177L5H8)
  (6S)-5,6,7,8-tetrahydrofolate + NADP(+) = 7,8-dihydrofolate + NADPH + H(+) [RHEA:15009]
